Vitamin B6 metabolism in Bacillus subtilis ERR2221132
Subsystem of AGORA2 Bacillus subtilis ERR2221132, a genome-scale metabolic model of Bacillus subtilis ERR2221132, version 2.01. It holds 5 reactions and 5 genes.

1. Erythrose 4-phosphate dehydrogenase (E4PD), EC 1.2.1.72
   D-Erythrose 4-phosphate + Water + Nicotinamide adenine dinucleotide <-> 4-Phospho-D-erythronate + 2 proton + Nicotinamide adenine dinucleotide - reduced  (cytosol)
   Genes: ERR2221132.contigs.RAST.CDS.3863

2. Pyridoxine biosynthesis glutamine amidotransferase (PLPS), EC 2.4.2.-
   Glyceraldehyde 3-phosphate + L-glutamine + D-ribulose 5-phosphate(2-) -> L-glutamate + 3 Water + proton + hydrogenphosphate + Pyridoxal 5-phosphate  (cytosol)
   Genes: ERR2221132.contigs.RAST.CDS.16 or ERR2221132.contigs.RAST.CDS.17

3. O-Phospho-4-hydroxy-L-threonine:2-oxoglutarate aminotransferase (OHPBAT), EC 2.6.1.52
   L-glutamate + 2-Oxo-3-hydroxy-4-phosphobutanoate <-> 2-Oxoglutarate + O-Phospho-4-hydroxy-L-threonine  (cytosol)
   Genes: ERR2221132.contigs.RAST.CDS.1091

4. 4-Hydroxy-L-threonine synthase (4HTHRS), EC 4.2.3.1
   Water + O-Phospho-4-hydroxy-L-threonine -> 4-Hydroxy-L-threonine + hydrogenphosphate  (cytosol)
   Genes: ERR2221132.contigs.RAST.CDS.4055

5. Pyridoxine:Oxygen Oxidoreductase (Deaminating) irreversible (r0389i)
   O2 + Pyridoxine -> Hydrogen peroxide + Pyridoxal  (cytosol)